16S rRNA modification in Candidatus Peregrinibacteria bacterium

Genome GCA_016699145.1 (Other_Bacteria); 9 of 16 orthologous groups present.

- RsmA, 16S rRNA A1518 and A1519 N6-dimethyltransferase RsmA/KsgA/DIM1 (COG0030; EC 2.1.1.182): IPG41_03265 (QQR55548.1, 267 aa)
- RsmB, 16S rRNA C967 or C1407 C5-methylase, RsmB/RsmF family (COG0144; EC 2.1.1.176): IPG41_06930 (QQR54882.1, 497 aa)
- RsmE, 16S rRNA U1498 N3-methylase RsmE (COG1385; EC 2.1.1.193): IPG41_07180 (QQR54928.1, 237 aa)
- RsmG, 16S rRNA G527 N7-methylase RsmG (COG0357; EC 2.1.1.170): IPG41_07170 (QQR54926.1, 214 aa)
- RmsH, 16S rRNA C1402 N4-methylase RsmH (COG0275; EC 2.1.1.199): IPG41_02870 (QQR55471.1, 328 aa)
- RsmI, 16S rRNA C1402 (ribose-2'-O) methylase RsmI (COG0313; EC 2.1.1.198): IPG41_06530 (QQR54807.1, 227 aa)
- RsuA, 16S rRNA U516 or 23S rRNA U2605 pseudouridylate synthase RsuA (COG1187; EC 5.4.99.19): IPG41_02950 (QQR55486.1, 252 aa)
- YbeY, 16S rRNA maturation RNase YbeY (COG0319): IPG41_04635 (QQR54460.1, 135 aa)
- RlmE, 16S rRNA U1369 methylase RlmE/FtsJ (COG0293): IPG41_07165 (QQR54925.1, 212 aa)
Not found in this genome: RsmC (COG2813), RsmD (COG0742), RimM (COG0806), IMP4 (COG2136), Nop10 (COG2260), Tsr3 (COG2042), GAR1 (COG3277)
